EMBL GEMs Sphingobium xenophagum NBRC 107872: Fatty Acid Degradation
Organism: Sphingobium xenophagum NBRC 107872
3 reactions and 6 genes.
The model file names no subsystems; reactions are grouped by the subsystem or pathway that their identifiers have in BiGG, VMH, KEGG or MetaCyc, so a group may be only a fragment of its pathway.

- Crotonoyl-CoA + H+ + NADH => Butanoyl-CoA + NAD+ in the cytosol. Acyl-CoA dehydrogenase (butanoyl-CoA) (EC 1.3.99.2), encoded by CJD35_RS15550 [WP_009823744_1] or WP_019051457.1 or WP_019052455.1.
- H+ + Trans-Hex-2-enoyl-CoA + NADH => Hexanoyl-CoA (n-C6:0CoA) + NAD+ in the cytosol. Acyl-CoA dehydrogenase (hexanoyl-CoA) (EC 1.3.1.44), encoded by CJD35_RS15550 [WP_009823744_1] or WP_019051457.1.
- ATP + CoA + Tetradecanoate (n-C14:0) => AMP + Diphosphate + Tetradecanoyl-CoA (n-C14:0CoA) in the cytosol. Fatty acid  CoA ligase  tetradecanoate, encoded by WP_019052436.1 or WP_019054577.1 or CJD35_RS00225 [WP_026002322_1].